One subsystem of AGORA2 Prevotella shahii JCM 12083, a genome-scale metabolic model of Prevotella shahii JCM 12083, version 2.01: 7 reactions and 6 genes.
Reactions are grouped by the subsystem they have in other AGORA2 strains.

1. Erythrose 4-phosphate dehydrogenase, EC 1.2.1.72
   D-Erythrose 4-phosphate + H2O + NAD+ <-> 4-Phospho-D-erythronate + 2 H+ + NADH  (cytoplasm)
   Genes: g.242275.CDS.2551

2. Pyridoxine 5-Phosphate Oxidase, EC 1.4.3.5
   O2 + Pyridoxine 5-phosphate -> Hydrogen peroxide + Pyridoxal 5-phosphate  (cytoplasm)
   Genes: g.242275.CDS.1765

3. Pyridoxine biosynthesis glutamine amidotransferase, EC 2.4.2.-
   Glyceraldehyde 3-phosphate + L-glutamine + D-ribulose 5-phosphate(2-) -> L-glutamate + 3 H2O + H+ + phosphate + Pyridoxal 5-phosphate  (cytoplasm)
   Genes: g.242275.CDS.2323 or g.242275.CDS.2919

4. O-Phospho-4-hydroxy-L-threonine:2-oxoglutarate aminotransferase, EC 2.6.1.52
   L-glutamate + 2-Oxo-3-hydroxy-4-phosphobutanoate <-> 2-Oxoglutarate + O-Phospho-4-hydroxy-L-threonine  (cytoplasm)
   Genes: g.242275.CDS.1659

5. NAD-dependent threonine 4-phosphate dehydrogenase, EC 1.1.1.262
   NAD+ + O-Phospho-4-hydroxy-L-threonine <-> 2-Amino-3-oxo-4-phosphonooxybutyrate + H+ + NADH  (cytoplasm)
   Genes: g.242275.CDS.2590 or g.242275.CDS.2590

6. 4-hydroxythreonine-4-phosphate dehydrogenase, EC 1.1.1.262
   2-Amino-3-oxo-4-phosphonooxybutyrate + H+ -> 3-Amino-2-oxopropyl phosphate + CO2  (cytoplasm)
   Genes: g.242275.CDS.2590

7. Pyridoxamine 5-Phosphate Oxidase, EC 1.4.3.5
   H2O + O2 + Pyridoxamine 5-phosphate -> Hydrogen peroxide + Ammonium + Pyridoxal 5-phosphate  (cytoplasm)
   Genes: g.242275.CDS.1765

Subsystem: Vitamin B6 metabolism